Pathway: Hedgehog signaling pathway - fly - Oreochromis niloticus (Nile tilapia)
KEGG pathway onl04341
Organism: Oreochromis niloticus (Nile tilapia) (Eukaryotes > Animals > Fishes > other Teleostei)
Projected from a reference pathway through KEGG orthologs, so not all of it need apply to this organism.
Class: Environmental Information Processing > Signal transduction

Interactions and regulation (reference wiring, genes placed by orthology):
  ptch1 inhibits smo.
  smurf2/smurf1/100698272 [SMURF] activates ptch1.
  stk36/102078184 [FU]/109194568 [FU] inhibits sufu.
  grk5l group (grk5l, grk6, grk4, grk5) activates smo by phosphorylation.
  prkacbb group (prkacbb, prkacaa, prkacab, prkacba) activates smo by phosphorylation.
  csnk1a1 group (csnk1a1, csnk1g1, csnk1g2b, csnk1e, 100701968 [CSNK1G], 100696848 [CSNK1E]) activates smo by phosphorylation.

Genes:
  gsk3ba (100712404): glycogen synthase kinase-3 beta isoform X2 [K03083; EC 2.7.11.26]
  skp1 (100697275): S-phase kinase-associated protein 1 [K03094]
  cul1 (100699353): cullin-1 [K03347]
  fbxw11a (100703880): F-box and WD-40 domain protein 1/11 [K03362]
  rbx1 (100696705): E3 ubiquitin-protein ligase RBX1 [K03868; EC 2.3.2.32]
  100712163: cullin-3 isoform X1 [K03869]
  cul3b (109194151): cullin-3 [K03869]
  prkacbb (100699977): cAMP-dependent protein kinase catalytic subunit beta isoform X2 [K04345; EC 2.7.11.11]
  prkacaa (100700452): cAMP-dependent protein kinase catalytic subunit alpha isoform X3 [K04345; EC 2.7.11.11]
  prkacab (100702736): cAMP-dependent protein kinase catalytic subunit alpha [K04345; EC 2.7.11.11]
  prkacba (100711771): cAMP-dependent protein kinase catalytic subunit beta isoform X3 [K04345; EC 2.7.11.11]
  bmp4 (100693424): bone morphogenetic protein 4 [K04662]
  smurf2 (100691078): E3 ubiquitin-protein ligase SMURF2 isoform X1 [K04678; EC 2.3.2.26]
  100698272: E3 ubiquitin-protein ligase SMURF2 isoform X1 [K04678; EC 2.3.2.26]
  smurf1 (100698837): E3 ubiquitin-protein ligase SMURF1 isoform X1 [K04678; EC 2.3.2.26]
  ptch1 (100700194): patched 1 [K06225]
  smo (100710492): smoothened [K06226]
  stk36 (100697690): serine/threonine-protein kinase 36 isoform X1 [K06228; EC 2.7.11.1]
  102078184: serine/threonine-protein kinase 36 [K06228; EC 2.7.11.1]
  109194568: serine/threonine-protein kinase 36 isoform X1 [K06228; EC 2.7.11.1]
  sufu (100692413): suppressor of fused homolog isoform X1 [K06229]
  grk5l (100689749): G protein-coupled receptor kinase 5 [K08291; EC 2.7.11.16]
  grk6 (100692015): G protein-coupled receptor kinase 6 isoform X1 [K08291; EC 2.7.11.16]
  grk4 (100696126): G protein-coupled receptor kinase 4 isoform X2 [K08291; EC 2.7.11.16]
  grk5 (100703321): G protein-coupled receptor kinase 5 isoform X1 [K08291; EC 2.7.11.16]
  csnk1a1 (100694540): casein kinase I isoform X1 [K08957; EC 2.7.11.1]
  csnk1g1 (100693894): casein kinase I isoform X3 [K08958; EC 2.7.11.1]
  csnk1g2b (100700366): casein kinase I isoform X3 [K08958; EC 2.7.11.1]
  100701968: casein kinase I isoform X1 [K08958; EC 2.7.11.1]
  csnk1e (100694404): casein kinase I [K08960; EC 2.7.11.1]
  100696848: casein kinase I [K08960; EC 2.7.11.1]
  en1a (100701586): homeobox protein engrailed-1-B isoform X2 [K09319]
  hhat (100698280): protein-cysteine N-palmitoyltransferase HHAT [K24678; EC 2.3.1.-]
  disp1 (100711274): protein dispatched homolog 1 isoform X1 [K24680]
